MapMan bin: Cell cycle organisation > mitosis and meiosis > metaphase to anaphase transition > Anaphase-Promoting Complex/Cyclosome (APC/C)-dependent ubiquitination > APC/C E3 ubiquitin protein ligase complex > platform subcomplex
Species: Panicum hallii
Database: MapMan bin assignment (PLAZA 5.0)
Identifier: 13.3.3.1.1.1
Parent bin: Cell cycle organisation > mitosis and meiosis > metaphase to anaphase transition > Anaphase-Promoting Complex/Cyclosome (APC/C)-dependent ubiquitination > APC/C E3 ubiquitin protein ligase complex
Child terms with annotated genes: Cell cycle organisation > mitosis and meiosis > metaphase to anaphase transition > Anaphase-Promoting Complex/Cyclosome (APC/C)-dependent ubiquitination > APC/C E3 ubiquitin protein ligase complex > platform subcomplex > component APC1 (1); Cell cycle organisation > mitosis and meiosis > metaphase to anaphase transition > Anaphase-Promoting Complex/Cyclosome (APC/C)-dependent ubiquitination > APC/C E3 ubiquitin protein ligase complex > platform subcomplex > component APC4 (1); Cell cycle organisation > mitosis and meiosis > metaphase to anaphase transition > Anaphase-Promoting Complex/Cyclosome (APC/C)-dependent ubiquitination > APC/C E3 ubiquitin protein ligase complex > platform subcomplex > component APC5 (1)

Cell cycle organisation > mitosis and meiosis > metaphase to anaphase transition > Anaphase-Promoting Complex/Cyclosome (APC/C)-dependent ubiquitination > APC/C E3 ubiquitin protein ligase complex > platform subcomplex > component APC1 (1):
Pahal.9G581400

Cell cycle organisation > mitosis and meiosis > metaphase to anaphase transition > Anaphase-Promoting Complex/Cyclosome (APC/C)-dependent ubiquitination > APC/C E3 ubiquitin protein ligase complex > platform subcomplex > component APC4 (1):
Pahal.1G424300

Cell cycle organisation > mitosis and meiosis > metaphase to anaphase transition > Anaphase-Promoting Complex/Cyclosome (APC/C)-dependent ubiquitination > APC/C E3 ubiquitin protein ligase complex > platform subcomplex > component APC5 (1):
Pahal.3G506000
